MapMan bin: Amino acid metabolism > biosynthesis > glutamate family > histidine > histidinol-phosphate aminotransferase
Species: Solanum tuberosum
Database: MapMan bin assignment (PLAZA 5.0)
Identifier: 4.1.1.2.7
Parent bin: Amino acid metabolism > biosynthesis > glutamate family > histidine

Genes assigned to this bin (1):
- LOC102597587 (histidinol-phosphate aminotransferase, chloroplastic)
